# Cell cycle organisation > cytokinesis > endoplasmic reticulum (ER) reorganisation

Organism: Elaeis guineensis
Source: MapMan bin assignment (PLAZA 5.0)

Cell cycle organisation > cytokinesis > endoplasmic reticulum (ER) reorganisation > ER-associated protein (Reticulon) (17):
- p5.00_sc00001_p0364
- p5.00_sc00001_p0801
- p5.00_sc00007_p0093
- p5.00_sc00007_p0141
- p5.00_sc00015_p0074
- p5.00_sc00018_p0051
- p5.00_sc00020_p0230
- p5.00_sc00031_p0171
- p5.00_sc00033_p0147
- p5.00_sc00037_p0092
- p5.00_sc00050_p0093
- p5.00_sc00059_p0144
- p5.00_sc00079_p0023
- p5.00_sc00084_p0066
- p5.00_sc00208_p0014
- p5.00_sc00245_p0008
- p5.00_sc00375_p0008

Cell cycle organisation > cytokinesis > endoplasmic reticulum (ER) reorganisation > ER tubulae formation factor (RHD3/RL) (4):
p5.00_sc00041_p0056, p5.00_sc00028_p0072, p5.00_sc00095_p0054, p5.00_sc00018_p0174

Cell cycle organisation > cytokinesis > endoplasmic reticulum (ER) reorganisation > regulatory E3 ubiquitin protein ligase (LUNAPARK) (3):
- p5.00_sc00017_p0062
- p5.00_sc00088_p0009
- p5.00_sc00511_p0003

Cell cycle organisation > cytokinesis > endoplasmic reticulum (ER) reorganisation > ER body formation factor (NAIP) (4):
p5.00_sc00029_p0003, p5.00_sc00010_p0108, p5.00_sc00040_p0042, p5.00_sc00165_p0011

Identifier: 13.4.5
Parent bin: Cell cycle organisation > cytokinesis
Child terms with annotated genes: Cell cycle organisation > cytokinesis > endoplasmic reticulum (ER) reorganisation > ER-associated protein (Reticulon) (17); Cell cycle organisation > cytokinesis > endoplasmic reticulum (ER) reorganisation > ER tubulae formation factor (RHD3/RL) (4); Cell cycle organisation > cytokinesis > endoplasmic reticulum (ER) reorganisation > regulatory E3 ubiquitin protein ligase (LUNAPARK) (3); Cell cycle organisation > cytokinesis > endoplasmic reticulum (ER) reorganisation > ER body formation factor (NAIP) (4)
